Organism: Pseudomonas mosselii. Proteins placed by automatic annotation (unreviewed entries).

Member: apolipoprotein N-acyltransferase (EC 2.3.1.269). Genes: lnt (FEM01_21140, A0A5R8YND3)
  N-terminal S-1,2-diacyl-sn-glyceryl-L-cysteinyl-[lipoprotein] + a glycerophospholipid = N-acyl-S-1,2-diacyl-sn-glyceryl-L-cysteinyl-[lipoprotein] + a 2-acyl-sn-glycero-3-phospholipid + H(+) [RHEA:48228]

Pathway: lipoprotein biosynthesis (N-acyl transfer) (protein modification) in Pseudomonas mosselii.
